Metabolic network rhea_CHLTR of Chlamydia trachomatis serovar D (strain ATCC VR-885 / DSM 19411 / UW-3/Cx): one group of reactions.

- UDP-N-acetylmuramate dehydrogenase: UDP-N-acetyl-alpha-D-muramate + NADP(+) <=> NADPH + H(+) + UDP-N-acetyl-3-O-(1-carboxyvinyl)-alpha-D-glucosamine [generic compartment 1]. Genes: murB

Group: Oxidoreductases: acting on the CH-CH group of donors (EC 1.3)
